Vancomycin resistance - Geoalkalibacter halelectricus
KEGG pathway ghc01502
Organism: Geoalkalibacter halelectricus (Prokaryotes > Bacteria > Thermodesulfobacteriota > Geoalkalibacter)
Projected from a reference pathway through KEGG orthologs, so not all of it need apply to this organism.
Class: Human Diseases > Drug resistance: antimicrobial

Genes:
L9S41_00345: D-alanine--D-alanine ligase [K01921; EC 6.3.2.4]
L9S41_01655: ATP-grasp domain-containing protein [K01921; EC 6.3.2.4]
L9S41_01660: ATP-grasp domain-containing protein [K01921; EC 6.3.2.4]
alr (L9S41_00545): alanine racemase [K01775; EC 5.1.1.1]
L9S41_00375: UDP-N-acetylmuramoyl-tripeptide--D-alanyl-D-alanine ligase [K01929; EC 6.3.2.10]
mraY (L9S41_00370): phospho-N-acetylmuramoyl-pentapeptide-transferase [K01000; EC 2.7.8.13]
murG (L9S41_00355): undecaprenyldiphospho-muramoylpentapeptide beta-N-acetylglucosaminyltransferase [K02563; EC 2.4.1.227]
